Organism: Mucilaginibacter corticis. Proteins placed by automatic annotation (unreviewed entries).

Sub-pathway: glycine from L-serine
Step 1 of 1: glycine hydroxymethyltransferase (EC 2.1.2.1). Genes: glyA (FO440_01250, A0A556MSN0)
  (6R)-5,10-methylene-5,6,7,8-tetrahydrofolate + glycine + H2O = (6S)-5,6,7,8-tetrahydrofolate + L-serine [RHEA:15481]

Pathway: glycine biosynthesis (amino-acid biosynthesis) in Mucilaginibacter corticis.
